L-arginine biosynthesis in Sphingomonas changnyeongensis

Class: Amino-acid biosynthesis. Proteins placed by automatic annotation (unreviewed entries).

Sub-pathway: N(2)-acetyl-L-ornithine from L-glutamate
Step 1 of 4: amino-acid N-acetyltransferase (EC 2.3.1.1); glutamate N-acetyltransferase (EC 2.3.1.35). Genes: argJ (GVO57_11880, A0A7Z2NX04)
  L-glutamate + acetyl-CoA = N-acetyl-L-glutamate + CoA + H(+) [RHEA:24292]
  N(2)-acetyl-L-ornithine + L-glutamate = N-acetyl-L-glutamate + L-ornithine [RHEA:15349]
Step 2 of 4: acetylglutamate kinase (EC 2.7.2.8). Genes: argB (GVO57_04685, A0A7Z2NV27)
  N-acetyl-L-glutamate + ATP = N-acetyl-L-glutamyl 5-phosphate + ADP [RHEA:14629]
Step 4 of 4: acetylornithine transaminase (EC 2.6.1.11). Genes: argD (GVO57_08960, A0A7Z2NWA9)
  N(2)-acetyl-L-ornithine + 2-oxoglutarate = N-acetyl-L-glutamate 5-semialdehyde + L-glutamate [RHEA:18049]

Sub-pathway: carbamoyl phosphate from bicarbonate
Step 1 of 1: carbamoyl-phosphate synthase (glutamine-hydrolyzing) (EC 6.3.5.5). Genes: carA (GVO57_09570, A0A7Z2S844)
  hydrogencarbonate + L-glutamine + 2 ATP + H2O = carbamoyl phosphate + L-glutamate + 2 ADP + phosphate + 2 H(+) [RHEA:18633]
  L-glutamine + H2O = L-glutamate + NH4(+) [RHEA:15889]
Step 1 of 1: carbamoyl-phosphate synthase (glutamine-hydrolyzing) (EC 6.3.5.5); carbamoyl-phosphate synthase (ammonia) (EC 6.3.4.16). Genes: carB (GVO57_09575, A0A7Z2NWW7)
  hydrogencarbonate + L-glutamine + 2 ATP + H2O = carbamoyl phosphate + L-glutamate + 2 ADP + phosphate + 2 H(+) [RHEA:18633]
  hydrogencarbonate + NH4(+) + 2 ATP = carbamoyl phosphate + 2 ADP + phosphate + 2 H(+) [RHEA:18029]

Sub-pathway: L-arginine from L-ornithine and carbamoyl phosphate
Step 2 of 3: argininosuccinate synthase (EC 6.3.4.5). Genes: argG (GVO57_04625, A0A7Z2NVI8)
  L-citrulline + L-aspartate + ATP = 2-(N(omega)-L-arginino)succinate + AMP + diphosphate + H(+) [RHEA:10932]
Step 3 of 3: argininosuccinate lyase (EC 4.3.2.1). Genes: argH (GVO57_05160, A0A7Z2S652)
  2-(N(omega)-L-arginino)succinate = fumarate + L-arginine [RHEA:24020]
